Organism: Galdieria sulphuraria
Source: MapMan bin assignment (Mercator4 X4, Ensembl Plants 39)

Genes assigned to this bin (1):
- Gasu_43640 (transcription initiation factor TFIIH subunit H1)

MapMan bin: RNA biosynthesis > RNA polymerase II-dependent transcription > pre-initiation complex > TFIIh basal transcription factor complex > TFB1-type subunit
Identifier: 15.3.2.6.4
Parent bin: RNA biosynthesis > RNA polymerase II-dependent transcription > pre-initiation complex > TFIIh basal transcription factor complex
